A KEGG organism pathway
Organism: Shewanella algae (Prokaryotes > Bacteria > other Gammaproteobacteria > Shewanella)
Projected from a reference pathway through KEGG orthologs, so not all of it need apply to this organism.
Only part of this genome's gene assignments is listed here.

[Interactions and regulation (reference wiring, genes placed by orthology)]
* BS332_01565 [luxS] is linked to R-THMF (relation type not given).

[Genes]
* BS332_01915: hypothetical protein [K01897; EC 6.2.1.3]
* BS332_05545: AMP-dependent synthetase [K01897; EC 6.2.1.3]
* BS332_07850: long-chain fatty acid--CoA ligase [K01897; EC 6.2.1.3]
* BS332_11745: long-chain fatty acid--CoA ligase [K01897; EC 6.2.1.3]
* BS332_18560: hypothetical protein [K02031]
* BS332_05935: preprotein translocase subunit SecY [K03076]
* BS332_07310: membrane protein insertase YidC [K03217]
* BS332_01565: S-ribosylhomocysteine lyase [K07173; EC 4.4.1.21]

The pathway described above: Quorum sensing - Shewanella algae
KEGG pathway salg02024
Class: Cellular Processes > Cellular community - prokaryotes
